A KEGG organism pathway
Organism: Borrelia recurrentis (Prokaryotes > Bacteria > Spirochaetota > Borrelia)
Projected from a reference pathway through KEGG orthologs, so not all of it need apply to this organism.

Genes
  nth (BRE_753): endonuclease III [K10773; EC 3.2.2.-, 4.2.99.18]
  ung (BRE_56): uracil DNA glycosylase [K03648; EC 3.2.2.27]
  mag (BRE_425): 3-methyladenine DNA glycosylase [K03652; EC 3.2.2.21]
  BRE_18: uncharacterized conserved protein [K21929; EC 3.2.2.27]
  exoA (BRE_534): exodeoxyribonuclease III [K01142; EC 3.1.11.2]
  polA (BRE_553): DNA polymerase I [K02335; EC 2.7.7.7]
  recJ1 (BRE_256): single-stranded-DNA-specific exonuclease [K07462; EC 3.1.-.-]
  lig (BRE_557): DNA ligase [K01972; EC 6.5.1.2]

The pathway described above: Base excision repair - Borrelia recurrentis
KEGG pathway bre03410
Class: Genetic Information Processing > Replication and repair
